Aliivibrio_sp__A13_bc59__testmultiplegenomes_RAST_fbamodel_SEED_model (TheMEMOLab/SalmonMicrobialGenomeAtlas_SMGA): Citrate cycle (TCA cycle)
Organism: Aliivibrio sp.
11 reactions and 9 genes.
The model file names no subsystems; reactions are grouped by the subsystem or pathway that their identifiers have in BiGG, VMH, KEGG or MetaCyc, so a group may be only a fragment of its pathway.

- NAD + L-Malate ⇌ NADH + Oxaloacetate + H+ in the cytosol_0. (S)-malate:NAD+ oxidoreductase (EC 1.1.1.299, 1.1.1.37), encoded by Aliivibrio_sp._A13_bc59__testmultiplegenomes.RAST.CDS.2583.
- H2O + Acetyl-CoA + Oxaloacetate → CoA + H+ + Citrate in the cytosol_0. acetyl CoA oxaloacetate C acetyltransferase thioester hydrolysing (EC 2.3.3.1, 2.3.3.16, 2.3.3.3), encoded by Aliivibrio_sp._A13_bc59__testmultiplegenomes.RAST.CDS.391.
- Citrate ⇌ H2O + cis-Aconitate in the cytosol_0. citrate hydro lyase cis aconitate forming (EC 4.2.1.3, 4.2.1.4), encoded by Aliivibrio_sp._A13_bc59__testmultiplegenomes.RAST.CDS.2742.
- Isocitrate ⇌ H2O + cis-Aconitate in the cytosol_0. isocitrate hydro lyase cis aconitate forming (EC 4.2.1.3), encoded by Aliivibrio_sp._A13_bc59__testmultiplegenomes.RAST.CDS.2742.
- ATP + CoA + Succinate ⇌ ADP + Phosphate + Succinyl-CoA in the cytosol_0. Succinate:CoA ligase (ADP-forming) (EC 6.2.1.5), encoded by Aliivibrio_sp._A13_bc59__testmultiplegenomes.RAST.CDS.398 and Aliivibrio_sp._A13_bc59__testmultiplegenomes.RAST.CDS.399.
- Succinyl-CoA + Dihydrolipoamide ⇌ CoA + S-Succinyldihydrolipoamide in the cytosol_0. succinyl-CoA:enzyme N6-(dihydrolipoyl)lysine S-succinyltransferase (EC 2.3.1.61), encoded by Aliivibrio_sp._A13_bc59__testmultiplegenomes.RAST.CDS.397.
- Lipoamide + 3-Carboxy-1-hydroxypropyl-ThPP ⇌ TPP + S-Succinyldihydrolipoamide in the cytosol_0. 3-Carboxy-1-hydroxypropyl-ThPP:lipoamde (EC 1.2.4.2), encoded by Aliivibrio_sp._A13_bc59__testmultiplegenomes.RAST.CDS.396.
- 2-Oxoglutarate + TPP + H+ → CO2 + 3-Carboxy-1-hydroxypropyl-ThPP in the cytosol_0. 2-Oxoglutarate:Thiamin diphosphate 2-oxidoreductase(decarboxylating (EC 1.2.4.2), encoded by Aliivibrio_sp._A13_bc59__testmultiplegenomes.RAST.CDS.396.
- L-Malate ⇌ H2O + Fumarate in the cytosol_0. S malate hydro lyase fumarate forming (EC 4.2.1.2), encoded by Aliivibrio_sp._A13_bc59__testmultiplegenomes.RAST.CDS.765.
- NADP + Isocitrate ⇌ NADPH + H+ + Oxalosuccinate in the cytosol_0. Isocitrate:NADP+ oxidoreductase (decarboxylating) (EC 1.1.1.42), encoded by Aliivibrio_sp._A13_bc59__testmultiplegenomes.RAST.CDS.1510.
- H+ + Oxalosuccinate → CO2 + 2-Oxoglutarate in the cytosol_0. oxalosuccinate carboxy lyase 2 oxoglutarate forming (EC 1.1.1.42, 4.1.1.-), encoded by Aliivibrio_sp._A13_bc59__testmultiplegenomes.RAST.CDS.1510.